L-lysine biosynthesis via DAP pathway in Tatumella ptyseos ATCC 33301

Class: Amino-acid biosynthesis. Proteins placed by automatic annotation (unreviewed entries).

Sub-pathway: (S)-tetrahydrodipicolinate from L-aspartate
Step 1 of 4: aspartate kinase (EC 2.7.2.4). Genes: GTPT_0882 (A0A085JKE7)
  L-aspartate + ATP = 4-phospho-L-aspartate + ADP [RHEA:23776]
Step 1 of 4: aspartate kinase (EC 2.7.2.4); homoserine dehydrogenase (EC 1.1.1.3). Genes: metL (GTPT_0667, A0A085JNA9)
  L-aspartate + ATP = 4-phospho-L-aspartate + ADP [RHEA:23776]
  L-homoserine + NAD(+) = L-aspartate 4-semialdehyde + NADH + H(+) [RHEA:15757]
  L-homoserine + NADP(+) = L-aspartate 4-semialdehyde + NADPH + H(+) [RHEA:15761]
Step 1 of 4: aspartate kinase (EC 2.7.2.4); homoserine dehydrogenase (EC 1.1.1.3). Genes: thrA (GTPT_1124, A0A085JJE5)
  L-aspartate + ATP = 4-phospho-L-aspartate + ADP [RHEA:23776]
  L-homoserine + NADP(+) = L-aspartate 4-semialdehyde + NADPH + H(+) [RHEA:15761]
  L-homoserine + NAD(+) = L-aspartate 4-semialdehyde + NADH + H(+) [RHEA:15757]
Step 2 of 4: aspartate-semialdehyde dehydrogenase (EC 1.2.1.11). Genes: asd (GTPT_0440, A0A085JP70)
  L-aspartate 4-semialdehyde + phosphate + NADP(+) = 4-phospho-L-aspartate + NADPH + H(+) [RHEA:24284]
Step 3 of 4: 4-hydroxy-tetrahydrodipicolinate synthase (EC 4.3.3.7). Genes: dapA (GTPT_1501, A0A085JHV6)
  L-aspartate 4-semialdehyde + pyruvate = (2S,4S)-4-hydroxy-2,3,4,5-tetrahydrodipicolinate + H2O + H(+) [RHEA:34171]
Step 4 of 4: 4-hydroxy-tetrahydrodipicolinate reductase (EC 1.17.1.8). Genes: dapB (GTPT_1140, A0A085JJG1)
  (S)-2,3,4,5-tetrahydrodipicolinate + NADP(+) + H2O = (2S,4S)-4-hydroxy-2,3,4,5-tetrahydrodipicolinate + NADPH + H(+) [RHEA:35331]
  (S)-2,3,4,5-tetrahydrodipicolinate + NAD(+) + H2O = (2S,4S)-4-hydroxy-2,3,4,5-tetrahydrodipicolinate + NADH + H(+) [RHEA:35323]

Sub-pathway: LL-2,6-diaminopimelate from (S)-tetrahydrodipicolinate (succinylase route)
Step 1 of 3: 2,3,4,5-tetrahydropyridine-2,6-dicarboxylate N-succinyltransferase (EC 2.3.1.117). Genes: dapD (GTPT_1232, A0A085JJQ3)
  (S)-2,3,4,5-tetrahydrodipicolinate + succinyl-CoA + H2O = (S)-2-succinylamino-6-oxoheptanedioate + CoA [RHEA:17325]
Step 2 of 3: succinyldiaminopimelate transaminase (EC 2.6.1.17); acetylornithine transaminase (EC 2.6.1.11). Genes: argD (GTPT_0404, A0A085JP35)
  N-succinyl-(2S,6S)-2,6-diaminopimelate + 2-oxoglutarate = (S)-2-succinylamino-6-oxoheptanedioate + L-glutamate [RHEA:11960]
  N(2)-acetyl-L-ornithine + 2-oxoglutarate = N-acetyl-L-glutamate 5-semialdehyde + L-glutamate [RHEA:18049]
Step 3 of 3: succinyl-diaminopimelate desuccinylase (EC 3.5.1.18). Genes: dapE (GTPT_1507, A0A085JHW2)
  N-succinyl-(2S,6S)-2,6-diaminopimelate + H2O = (2S,6S)-2,6-diaminopimelate + succinate [RHEA:22608]

Sub-pathway: DL-2,6-diaminopimelate from LL-2,6-diaminopimelate
Step 1 of 1: diaminopimelate epimerase (EC 5.1.1.7). Genes: dapF (GTPT_0815, A0A085JL85)
  (2S,6S)-2,6-diaminopimelate = meso-2,6-diaminopimelate [RHEA:15393]

Sub-pathway: L-lysine from DL-2,6-diaminopimelate
Step 1 of 1: diaminopimelate decarboxylase (EC 4.1.1.20). Genes: lysA (GTPT_3180, A0A085JA47)
  meso-2,6-diaminopimelate + H(+) = L-lysine + CO2 [RHEA:15101]
